Protein homeostasis > ubiquitin-proteasome system > ubiquitin-fold protein deconjugation > ubiquitin deconjugation > UBP deubiquitinase activities > deubiquitinase (UBP27)
Arabidopsis thaliana, MapMan bin assignment (MapMan store resource 532)

Identifier: 19.2.3.1.1.12
Parent bin: Protein homeostasis > ubiquitin-proteasome system > ubiquitin-fold protein deconjugation > ubiquitin deconjugation > UBP deubiquitinase activities

Genes assigned to this bin (1):
- UBP27 (ubiquitin-specific protease 27)
